Organism: Nesidiocoris tenuis. Proteins placed by automatic annotation (unreviewed entries).

Member: tRNA (guanine(46)-N(7))-methyltransferase (EC 2.1.1.33). Genes: NTEN_LOCUS18865 (A0A6H5HE85)
  guanosine(46) in tRNA + S-adenosyl-L-methionine = N(7)-methylguanosine(46) in tRNA + S-adenosyl-L-homocysteine [RHEA:42708]
Other members. Genes: NTEN_LOCUS23599 (A0A6H5HPQ3)

Pathway: N(7)-methylguanine-tRNA biosynthesis (trna modification) in Nesidiocoris tenuis.
